Organism: Panicum hallii
Source: MapMan bin assignment (PLAZA 5.0)

Genes assigned to this bin (5):
Pahal.2G319150, Pahal.2G319200, Pahal.5G387400, Pahal.5G387500, Pahal.5G387700

MapMan bin: External stimuli response > pathogen > defense mechanisms > systemic acquired resistance (SAR) > pipecolic acid metabolism > pipecolate oxidase (SOX)
Identifier: 26.9.3.1.5.4
Parent bin: External stimuli response > pathogen > defense mechanisms > systemic acquired resistance (SAR) > pipecolic acid metabolism
